MapMan bin: Coenzyme metabolism > biotin biosynthesis > biotin synthase
Species: Arabidopsis thaliana
Database: MapMan bin assignment (PLAZA 5.0)
Identifier: 7.6.3
Parent bin: Coenzyme metabolism > biotin biosynthesis

Genes assigned to this bin (1):
- BIO2 (Radical SAM superfamily protein)
